Organism: Oleiharenicola lentus. Proteins placed by automatic annotation (unreviewed entries).

Sub-pathway: heme O from protoheme
Step 1 of 1: heme o synthase (EC 2.5.1.141). Genes: cyoE (ESB00_07965, A0A4V1M6L4)
  heme b + (2E,6E)-farnesyl diphosphate + H2O = Fe(II)-heme o + diphosphate [RHEA:28070]

Pathway: heme O biosynthesis (porphyrin-containing compound metabolism) in Oleiharenicola lentus.
